EMBL GEMs Mesoplasma photuris ATCC 49581: Exchange and demand reactions
Organism: Mesoplasma photuris ATCC 49581
93 reactions.

Boundary reactions, extracellular space, both ways: D-Glucose; H2O; H+; 2 Hydroxymethyl phenol; L-Leucine; 4-Hydroxybenzaldehyde; 4-Hydroxybenzoate; L-Alanine; Chloride; Acetaldehyde; N-Acetyl-D-glucosamine; N-Acetylmuramate; Phosphate; Riboflavin; Inosine; Ammonium; Aminoimidazole-riboside; L-Asparagine; L-Glutamine; Glycine; L-Serine; L-Threonine; L-Arginine; AMP; Cys-Gly; Maltose; Fe3+; Arbutin; L-Lysine; L-Aspartate; L-Phenylalanine; Potassium; L-Proline; Cellobiose; Methanol; Alpha Methyl D glucoside; Beta Methylglucoside; Butyrate (n-C4:0); Benzaldehyde; Benzoate; Calcium; L-Citrulline; Magnesium; Mn2+; Co2+; Zinc; Succinate; Oxalate; CO2; Coenzyme A; Cu2+; O2; L-Glutamate; Deoxyadenosine; Deoxycytidine; Deoxyuridine; Fe2+; Folate; D-Fructose; D-Glucose 1-phosphate; D-Glucosamine; Glycerol; Guanine; Hydrogen sulfide; L-Histidine; Hydroquinone; Hypoxanthine; L-Isoleucine; Lactose; L-Lactate; D-Mannose 6-phosphate; D-Mannose; L-Methionine; D-Mannitol; Undecaprenyl-diphospho-N-acetylmuramoyl-(N-acetylglucosamine)-L-ala-D-glu-meso-2,6-diaminopimeloyl-D-ala-D-ala; NMN; Uridine; L Ornithine; Phthiocerol dimycocerosate A (Mtb); (R)-Pantothenate; O-Phospho-L-serine; Sulfate; L-Tryptophan; L-Valine; Salicin; Sulfur; Sucrose; Thymidine; Uracil; Xanthine; Xanthosine; D-Xylose.

Boundary reactions, cytosol, leaves the system: 4-Hydroxy-benzyl alcohol.